Pathway: Tryptophan metabolism - Sinorhizobium prairiense
KEGG pathway spre00380
Organism: Sinorhizobium prairiense (Prokaryotes > Bacteria > Alphaproteobacteria > Sinorhizobium)
Projected from a reference pathway through KEGG orthologs, so not all of it need apply to this organism.
Only part of this genome's gene assignments is listed here.
Class: Metabolism > Amino acid metabolism

## Reactions
  3-Hydroxyanthranilate => Cinnavalininate. 2 3-Hydroxyanthranilate + 4 Oxygen <=> Cinnavalininate + 2 Superoxide + 2 Hydrogen peroxide + 2 H+ (R02670, EC 1.11.1.21). Catalysed by catalase-peroxidase: katG (N0Q91_21055).
  3-Indoleacetonitrile => (Indol-3-yl)acetamide. (Indol-3-yl)acetamide <=> 3-Indoleacetonitrile + H2O (R04020, EC 4.2.1.84). Catalysed by nitrile hydratase subunit alpha: nthA (N0Q91_06980); nitrile hydratase subunit beta: nthB (N0Q91_06985).
  2-Oxoadipate => Glutaryl-CoA. 2-Oxoadipate + CoA + NAD+ <=> Glutaryl-CoA + CO2 + NADH + H+ (R01933, EC 1.2.1.-). Catalysed by dihydrolipoyl dehydrogenase: lpdA (N0Q91_02925), lpdA (N0Q91_10510), lpdA (N0Q91_19215); 2-oxoglutarate dehydrogenase E2 component (dihydrolipoamide succinyltransferase): odhB (N0Q91_19195).
  Crotonoyl-CoA => (S)-3-Hydroxybutanoyl-CoA. (S)-3-Hydroxybutanoyl-CoA <=> Crotonoyl-CoA + H2O (R03026, EC 4.2.1.17). Catalysed by enoyl-CoA hydratase: N0Q91_16100.
